Transferases: glycosyltransferases (EC 2.4) in the metabolic network seed_Seed257313_1 of Bordetella pertussis (strain Tohama I / ATCC BAA-589 / NCTC 13251)

- RXN0-5118.c (rxn08710): ADP-L-glycero-beta-D-manno-heptose + alpha-Kdo-(2->4)-alpha-Kdo-(2->6)-lipid A (E. coli) <=> ADP + H(+) + L-alpha-D-Hep-(1->5)-[alpha-Kdo-(2->4)]-alpha-Kdo-(2->6)-lipid A (E. coli) [cytoplasm]. Genes: peg.76. EC 2.4.99.23
- UDP-2,3-bis(3-hydroxytetradecanoyl)glucosamine:2,3-bis-(3-hydroxytetradecanoyl)-alpha-D-glucosaminyl-1-phosphate 2,3-bis(3-hydroxytetradecanoyl)-glucosaminyltransferase (rxn03159): UDP + lipid A disaccharide (E. coli) + H(+) <=> UDP-2-N,3-O-bis[(3R)-3-hydroxytetradecanoyl]-alpha-D-glucosamine + 2-N,3-O-bis[(3R)-3-hydroxytetradecanoyl]-alpha-D-glucosaminyl 1-phosphate [cytoplasm]. Genes: peg.1252. EC 2.4.1.182
- 1-(5-phospho-D-ribosyl)-ATP:diphosphate phospho-alpha-D-ribosyl-transferase (rxn00789): 5-phospho-alpha-D-ribose 1-diphosphate + ATP => diphosphate + 1-(5-phospho-beta-D-ribosyl)-ATP [cytoplasm]. Genes: peg.1911 and peg.3338. EC 2.4.2.17
- 5-phosphoribosylamine:diphosphate phospho-alpha-D-ribosyltransferase (glutamate-amidating) (rxn00790): 5-phospho-alpha-D-ribose 1-diphosphate + L-glutamine + H2O => diphosphate + 5-phospho-beta-D-ribosylamine + L-glutamate [cytoplasm]. Genes: peg.1235. EC 2.4.2.14
- Nicotinate D-ribonucleotide:diphosphate phosphoribosyltransferase (rxn01265): nicotinate beta-D-ribonucleotide + diphosphate <=> 5-phospho-alpha-D-ribose 1-diphosphate + H(+) + nicotinate [cytoplasm]. Genes: peg.3166. EC 2.4.2.11
- Nicotinate-nucleotide:pyrophosphate phosphoribosyltransferase (carboxylating) (rxn02402): 5-phospho-alpha-D-ribose 1-diphosphate + 2 H(+) + quinolinate => nicotinate beta-D-ribonucleotide + diphosphate + CO2 [cytoplasm]. Genes: peg.3298. EC 2.4.2.19
- Orotidine-5'-phosphate:diphosphate phospho-alpha-D-ribosyl-transferase (rxn01362): 5-phospho-alpha-D-ribose 1-diphosphate + orotate => orotidine 5'-phosphate + diphosphate [cytoplasm]. Genes: peg.321. EC 2.4.2.10
- AMP:diphosphate phospho-D-ribosyltransferase (rxn00139): 5-phospho-alpha-D-ribose 1-diphosphate + adenine => diphosphate + AMP [cytoplasm]. Genes: peg.227. EC 2.4.2.7
- N-(5-Phospho-D-ribosyl)anthranilate:pyrophosphate phosphoribosyl-transferase (rxn00791): 5-phospho-alpha-D-ribose 1-diphosphate + anthranilate => diphosphate + N-(5-phospho-beta-D-ribosyl)anthranilate [cytoplasm]. Genes: peg.2877. EC 2.4.2.18
- CMP-3-deoxy-D-manno-oct-2-ulosonate:lipid IVA 3-deoxy-D-manno-oct-2-ulosonate transferase (rxn03182): alpha-Kdo-(2->6)-lipid IVA (E. coli) + CMP + H(+) <=> CMP-3-deoxy-beta-D-manno-octulosonate + lipid IVA (E. coli) [cytoplasm]. Genes: peg.77. EC 2.4.99.12
- CMP-3-deoxy-D-manno-oct-2-ulosonate:(KDO)-lipid IVA 3-deoxy-D-manno-oct-2-ulosonate transferase (rxn03439): alpha-Kdo-(2->6)-lipid IVA (E. coli) + CMP-3-deoxy-beta-D-manno-octulosonate <=> CMP + alpha-Kdo-(2->4)-alpha-Kdo-(2->6)-lipid IVA (E. coli) + H(+) [cytoplasm]. Genes: peg.77. EC 2.4.99.13
- UDP-N-acetyl-D-glucosamine:N-acetyl-alpha-D-muramyl(oyl-L-Ala-gamma-D-Glu-L-Lys-D-Ala-D-Ala)-diphosphoundecaprenol 4-beta-N-acetylglucosaminlytransferase (rxn03933): UDP + beta-D-GlcNAc-(1->4)-Mur2Ac(oyl-L-Ala-gamma-D-Glu-L-Lys-D-Ala-D-Ala)-di-trans,octa-cis-undecaprenyl diphosphate + H(+) <=> UDP-N-acetyl-alpha-D-glucosamine + Mur2Ac(oyl-L-Ala-gamma-D-Glu-L-Lys-D-Ala-D-Ala)-di-trans,octa-cis-undecaprenyl diphosphate [cytoplasm]. Genes: peg.2671. EC 2.4.1.227
- UDP-N-acetyl-D-glucosamine:undecaprenyl-diphospho-N-acetylmuramoyl-L-alanyl-gamma-D-glutamyl-meso-2,6-diaminopimeloyl-D-alanyl-D-alanine 4-beta-N-acetylglucosaminlytransferase (rxn03408): UDP + di-trans,octa-cis-undecaprenyl diphospho-[N-acetyl-alpha-D-glucosaminyl-(1->4)]-N-acetyl-alpha-D-muramoyl-L-alanyl-D-glutamyl-meso-2,6-diaminopimeloyl-D-alanyl-D-alanine + H(+) <=> UDP-N-acetyl-alpha-D-glucosamine + di-trans,octa-cis-undecaprenyl diphospho-N-acetyl-alpha-D-muramoyl-L-alanyl-D-glutamyl-meso-2,6-diaminopimeloyl-D-alanyl-D-alanine [cytoplasm]. Genes: peg.2671. EC 2.4.1.227
- Amylomaltase (maltohexaose) (rxn08129): alpha-maltoheptaose + D-glucose <=> alpha-maltohexaose + D-maltose [cytoplasm]. Genes: peg.3561 or peg.3560. EC 2.4.1.25
- Amylomaltase (maltotriose) (rxn08126): D-glucose + alpha-maltotetraose <=> D-maltose + alpha-maltotriose [cytoplasm]. Genes: peg.3561 or peg.3560. EC 2.4.1.25
- Amylomaltase (maltotetraose) (rxn08127): alpha-maltopentaose + D-glucose <=> D-maltose + alpha-maltotetraose [cytoplasm]. Genes: peg.3561 or peg.3560. EC 2.4.1.25
- Amylomaltase (maltopentaose) (rxn08128): alpha-maltopentaose + D-maltose <=> alpha-maltohexaose + D-glucose [cytoplasm]. Genes: peg.3561 or peg.3560. EC 2.4.1.25
- UMP:diphosphate phospho-alpha-D-ribosyltransferase (rxn00711): 5-phospho-alpha-D-ribose 1-diphosphate + Uracil => diphosphate + UMP [cytoplasm]. Genes: peg.915. EC 2.4.2.9
